Ubiquinone biosynthesis in Vibrio ouci

Class: Cofactor biosynthesis. Proteins placed by automatic annotation (unreviewed entries).

Member: chorismate lyase (EC 4.1.3.40). Genes: ubiC (ELS82_19900, A0A4Y8WC89)
  chorismate = 4-hydroxybenzoate + pyruvate [RHEA:16505]
Member: 4-hydroxybenzoate polyprenyltransferase (EC 2.5.1.39). Genes: ubiA (ELS82_19905, A0A4Y8WAE8)
  all-trans-octaprenyl diphosphate + 4-hydroxybenzoate = 4-hydroxy-3-(all-trans-octaprenyl)benzoate + diphosphate [RHEA:27782]
Member: 2-methoxy-6-polyprenyl-1,4-benzoquinol methylase (EC 2.1.1.201); demethylmenaquinone methyltransferase (EC 2.1.1.163). Genes: ubiE (ELS82_12415, A0A4Y8WF95)
  a 2-methoxy-6-(all-trans-polyprenyl)benzene-1,4-diol + S-adenosyl-L-methionine = a 5-methoxy-2-methyl-3-(all-trans-polyprenyl)benzene-1,4-diol + S-adenosyl-L-homocysteine + H(+) [RHEA:28286]
  a 2-demethylmenaquinol + S-adenosyl-L-methionine = a menaquinol + S-adenosyl-L-homocysteine + H(+) [RHEA:42640]
Member: 3-demethylubiquinol 3-O-methyltransferase (EC 2.1.1.64); 2-polyprenyl-6-hydroxyphenol methylase (EC 2.1.1.222). Genes: ubiG (ELS82_07025, A0A4Y8WHI6)
  a 3-demethylubiquinol + S-adenosyl-L-methionine = a ubiquinol + S-adenosyl-L-homocysteine + H(+) [RHEA:44380]
  a 3-(all-trans-polyprenyl)benzene-1,2-diol + S-adenosyl-L-methionine = a 2-methoxy-6-(all-trans-polyprenyl)phenol + S-adenosyl-L-homocysteine + H(+) [RHEA:31411]
Other members. Genes: ELS82_15335 (A0A4Y8WDT8), ELS82_12730 (A0A4Y8WEF0), ubiB (ELS82_12425, A0A4Y8WEI3), ubiJ (ELS82_12420, A0A4Y8WF40), ubiK (ELS82_12515, A0A4Y8WFB7), ELS82_10210 (A0A4Y8WFT5), ubiU (ELS82_10485, A0A4Y8WFY7), ELS82_10205 (A0A4Y8WG68), ubiT (ELS82_10495, A0A4Y8WGB9), ubiV (ELS82_10480, A0A4Y8WGC1)
